Peptide metabolism in Parabacteroides distasonis ERR1022281
Subsystem of AGORA2 Parabacteroides distasonis ERR1022281, a genome-scale metabolic model of Parabacteroides distasonis ERR1022281, version 2.01. It holds 18 reactions and 6 genes.
Reactions are grouped by the subsystem they have in other AGORA2 strains.

1. Hydrolysis of L-alanyl-L-aspartate, EC 3.4.11.23
   L-alanyl-L-aspartate + H2O ⇌ L-alanine + L-aspartate  (cytoplasm)
   Genes: ERR1022281.contigs.RAST.CDS.1763 or ERR1022281.contigs.RAST.CDS.1478 or ERR1022281.contigs.RAST.CDS.332 or ERR1022281.contigs.RAST.CDS.286 or ERR1022281.contigs.RAST.CDS.2765 or ERR1022281.contigs.RAST.CDS.645 or ERR1022281.contigs.RAST.CDS.645

2. Hydrolysis of L-alanyl-L-glutamine, EC 3.4.11.23
   L-alanyl-L-glutamine + H2O ⇌ L-alanine + L-glutamine  (cytoplasm)
   Genes: ERR1022281.contigs.RAST.CDS.1478 or ERR1022281.contigs.RAST.CDS.1763 or ERR1022281.contigs.RAST.CDS.332 or ERR1022281.contigs.RAST.CDS.2765 or ERR1022281.contigs.RAST.CDS.286 or ERR1022281.contigs.RAST.CDS.645 or ERR1022281.contigs.RAST.CDS.645

3. Hydrolysis of L-alanyl-L-glutamate, EC 3.4.11.23
   L-alanyl-L-glutamate + H2O ⇌ L-alanine + L-glutamate  (cytoplasm)
   Genes: ERR1022281.contigs.RAST.CDS.1763 or ERR1022281.contigs.RAST.CDS.1478 or ERR1022281.contigs.RAST.CDS.332 or ERR1022281.contigs.RAST.CDS.286 or ERR1022281.contigs.RAST.CDS.2765 or ERR1022281.contigs.RAST.CDS.645 or ERR1022281.contigs.RAST.CDS.645

4. Hydrolysis of L-alanylglycine, EC 3.4.11.23
   L-alanylglycine + H2O ⇌ L-alanine + Glycine  (cytoplasm)
   Genes: ERR1022281.contigs.RAST.CDS.1478 or ERR1022281.contigs.RAST.CDS.1763 or ERR1022281.contigs.RAST.CDS.332 or ERR1022281.contigs.RAST.CDS.2765 or ERR1022281.contigs.RAST.CDS.286 or ERR1022281.contigs.RAST.CDS.645 or ERR1022281.contigs.RAST.CDS.645

5. Hydrolysis of L-alanyl-L-histidine, EC 3.4.11.23
   L-alanyl-L-histidine + H2O ⇌ L-alanine + L-histidine  (cytoplasm)
   Genes: ERR1022281.contigs.RAST.CDS.1478 or ERR1022281.contigs.RAST.CDS.1763 or ERR1022281.contigs.RAST.CDS.332 or ERR1022281.contigs.RAST.CDS.2765 or ERR1022281.contigs.RAST.CDS.286 or ERR1022281.contigs.RAST.CDS.645 or ERR1022281.contigs.RAST.CDS.645

6. Hydrolysis of L-alanyl-L-leucine, EC 3.4.11.23
   L-alanyl-L-leucine + H2O ⇌ L-alanine + L-leucine  (cytoplasm)
   Genes: ERR1022281.contigs.RAST.CDS.1763 or ERR1022281.contigs.RAST.CDS.1478 or ERR1022281.contigs.RAST.CDS.332 or ERR1022281.contigs.RAST.CDS.286 or ERR1022281.contigs.RAST.CDS.2765 or ERR1022281.contigs.RAST.CDS.645 or ERR1022281.contigs.RAST.CDS.645

7. Hydrolysis of L-alanyl-L-threonine, EC 3.4.11.23
   L-alanyl-L-threonine + H2O ⇌ L-alanine + L-threonine  (cytoplasm)
   Genes: ERR1022281.contigs.RAST.CDS.1478 or ERR1022281.contigs.RAST.CDS.1763 or ERR1022281.contigs.RAST.CDS.332 or ERR1022281.contigs.RAST.CDS.2765 or ERR1022281.contigs.RAST.CDS.286 or ERR1022281.contigs.RAST.CDS.645 or ERR1022281.contigs.RAST.CDS.645

8. Hydrolysis of L-methionyl-L-alanine, EC 3.4.11.23
   H2O + L-methionyl-L-alanine ⇌ L-alanine + L-methionine  (cytoplasm)
   Genes: ERR1022281.contigs.RAST.CDS.1478 or ERR1022281.contigs.RAST.CDS.1763 or ERR1022281.contigs.RAST.CDS.332 or ERR1022281.contigs.RAST.CDS.2765 or ERR1022281.contigs.RAST.CDS.286 or ERR1022281.contigs.RAST.CDS.645 or ERR1022281.contigs.RAST.CDS.645

9. Hydrolysis of Glycyl-L-methionine, EC 3.4.11.23
   Glycyl-L-methionine + H2O ⇌ Glycine + L-methionine  (cytoplasm)
   Genes: ERR1022281.contigs.RAST.CDS.1478 or ERR1022281.contigs.RAST.CDS.1763 or ERR1022281.contigs.RAST.CDS.332 or ERR1022281.contigs.RAST.CDS.2765 or ERR1022281.contigs.RAST.CDS.286 or ERR1022281.contigs.RAST.CDS.645 or ERR1022281.contigs.RAST.CDS.645

10. Hydrolysis of Glycyl-L-asparagine, EC 3.4.11.23
   Glycyl-L-asparagine + H2O ⇌ L-asparagine + Glycine  (cytoplasm)
   Genes: ERR1022281.contigs.RAST.CDS.1478 or ERR1022281.contigs.RAST.CDS.1763 or ERR1022281.contigs.RAST.CDS.332 or ERR1022281.contigs.RAST.CDS.2765 or ERR1022281.contigs.RAST.CDS.286 or ERR1022281.contigs.RAST.CDS.645 or ERR1022281.contigs.RAST.CDS.645

11. Hydrolysis of Glycyl-L-aspartate, EC 3.4.11.23
   Glycyl-L-aspartate + H2O ⇌ L-aspartate + Glycine  (cytoplasm)
   Genes: ERR1022281.contigs.RAST.CDS.1763 or ERR1022281.contigs.RAST.CDS.1478 or ERR1022281.contigs.RAST.CDS.332 or ERR1022281.contigs.RAST.CDS.286 or ERR1022281.contigs.RAST.CDS.2765 or ERR1022281.contigs.RAST.CDS.645 or ERR1022281.contigs.RAST.CDS.645

12. Hydrolysis of Glycyl-L-glutamine, EC 3.4.11.23
   Glycyl-L-glutamine + H2O ⇌ L-glutamine + Glycine  (cytoplasm)
   Genes: ERR1022281.contigs.RAST.CDS.1763 or ERR1022281.contigs.RAST.CDS.1478 or ERR1022281.contigs.RAST.CDS.332 or ERR1022281.contigs.RAST.CDS.286 or ERR1022281.contigs.RAST.CDS.2765 or ERR1022281.contigs.RAST.CDS.645 or ERR1022281.contigs.RAST.CDS.645

13. Hydrolysis of Glycyl-L-glutamate, EC 3.4.11.23
   Glycyl-L-glutamate + H2O ⇌ L-glutamate + Glycine  (cytoplasm)
   Genes: ERR1022281.contigs.RAST.CDS.1763 or ERR1022281.contigs.RAST.CDS.1478 or ERR1022281.contigs.RAST.CDS.332 or ERR1022281.contigs.RAST.CDS.2765 or ERR1022281.contigs.RAST.CDS.286 or ERR1022281.contigs.RAST.CDS.645 or ERR1022281.contigs.RAST.CDS.645

14. Hydrolysis of Glycylleucine, EC 3.4.11.2
   Glycylleucine + H2O ⇌ Glycine + L-leucine  (cytoplasm)
   Genes: ERR1022281.contigs.RAST.CDS.1478 or ERR1022281.contigs.RAST.CDS.1763 or ERR1022281.contigs.RAST.CDS.332 or ERR1022281.contigs.RAST.CDS.286 or ERR1022281.contigs.RAST.CDS.2765 or ERR1022281.contigs.RAST.CDS.645 or ERR1022281.contigs.RAST.CDS.645

15. Hydrolysis of Glycylphenylalanine, EC 3.4.11.2
   Glycylphenylalanine + H2O ⇌ Glycine + L-phenylalanine  (cytoplasm)
   Genes: ERR1022281.contigs.RAST.CDS.1478 or ERR1022281.contigs.RAST.CDS.1763 or ERR1022281.contigs.RAST.CDS.332 or ERR1022281.contigs.RAST.CDS.286 or ERR1022281.contigs.RAST.CDS.2765 or ERR1022281.contigs.RAST.CDS.645 or ERR1022281.contigs.RAST.CDS.645

16. Hydrolysis of Prolylglycine, EC 3.4.13.18
   Glycylproline + H2O ⇌ Glycine + L-proline  (cytoplasm)
   Genes: ERR1022281.contigs.RAST.CDS.1478 or ERR1022281.contigs.RAST.CDS.1763 or ERR1022281.contigs.RAST.CDS.332 or ERR1022281.contigs.RAST.CDS.286 or ERR1022281.contigs.RAST.CDS.2765 or ERR1022281.contigs.RAST.CDS.645 or ERR1022281.contigs.RAST.CDS.645

17. Hydrolysis of Glycyl-L-tyrosine, EC 3.4.11.23
   Glycyl-L-tyrosine + H2O ⇌ Glycine + L-tyrosine  (cytoplasm)
   Genes: ERR1022281.contigs.RAST.CDS.1478 or ERR1022281.contigs.RAST.CDS.1763 or ERR1022281.contigs.RAST.CDS.332 or ERR1022281.contigs.RAST.CDS.286 or ERR1022281.contigs.RAST.CDS.2765 or ERR1022281.contigs.RAST.CDS.645 or ERR1022281.contigs.RAST.CDS.645

18. Gly-Cys aminopeptidase
   Gly-Cys + H2O → L-cysteine + Glycine  (cytoplasm)
   Genes: ERR1022281.contigs.RAST.CDS.1763 or ERR1022281.contigs.RAST.CDS.1478 or ERR1022281.contigs.RAST.CDS.332 or ERR1022281.contigs.RAST.CDS.2765 or ERR1022281.contigs.RAST.CDS.286 or ERR1022281.contigs.RAST.CDS.645 or ERR1022281.contigs.RAST.CDS.645